Organism: Marinihelvus fidelis. Proteins placed by automatic annotation (unreviewed entries).

Member: tRNA (guanine(46)-N(7))-methyltransferase (EC 2.1.1.33). Genes: trmB (F3N42_11405, A0A5N0T7J2)
  guanosine(46) in tRNA + S-adenosyl-L-methionine = N(7)-methylguanosine(46) in tRNA + S-adenosyl-L-homocysteine [RHEA:42708]

Pathway: N(7)-methylguanine-tRNA biosynthesis (trna modification) in Marinihelvus fidelis.
